XMP biosynthesis via salvage pathway in Enhydrobacter aerosaccus

Class: Purine metabolism. Proteins placed by automatic annotation (unreviewed entries).

Sub-pathway: XMP from xanthine
Step 1 of 1: xanthine phosphoribosyltransferase (EC 2.4.2.22); hypoxanthine phosphoribosyltransferase (EC 2.4.2.8). Genes: gpt (SAMN02745126_06268, A0A1T4THA3)
  XMP + diphosphate = xanthine + 5-phospho-alpha-D-ribose 1-diphosphate [RHEA:10800]
  IMP + diphosphate = hypoxanthine + 5-phospho-alpha-D-ribose 1-diphosphate [RHEA:17973]
  GMP + diphosphate = guanine + 5-phospho-alpha-D-ribose 1-diphosphate [RHEA:25424]
